Organism: Prochlorococcus marinus MIT 9313, genome GCF_000011485.1 (Cyanobacteriota); 6 of 9 orthologous groups of one pathway present.

- SecA, Preprotein translocase subunit SecA (COG0653): AKG35_RS00440 (WP_011129462.1, 948 aa)
- SecE, Preprotein translocase subunit SecE (COG0690): AKG35_RS11110 (WP_011131450.1, 90 aa)
- SecY, Preprotein translocase subunit SecY (COG0201): AKG35_RS09370 (WP_011131117.1, 439 aa)
- Srp, Signal recognition particle GTPase Srp/Ffh (COG0541): AKG35_RS01860 (WP_011129728.1, 497 aa)
- FtsY, Signal recognition particle GTPase FtsY (COG0552): AKG35_RS00055 (WP_011129390.1, 484 aa)
- YidC, Membrane protein insertase Oxa1/YidC/SpoIIIJ (COG0706): AKG35_RS07295 (WP_011130739.1, 378 aa)
Not found in this genome: SecB (COG1952), SecG (COG1314), Oxa1 (COG1422)

Pathway or system: Sec pathway.
